Organism: Desulfobotulus alkaliphilus. Proteins placed by automatic annotation (unreviewed entries).

Sub-pathway: CDP-diacylglycerol from sn-glycerol 3-phosphate
Step 1 of 3: glycerol-3-phosphate 1-O-acyltransferase (EC 2.3.1.15). Genes: LZ24_01655 (A0A562RT38)
  sn-glycerol 3-phosphate + an acyl-CoA = a 1-acyl-sn-glycero-3-phosphate + CoA [RHEA:15325]
Step 2 of 3: 1-acylglycerol-3-phosphate O-acyltransferase (EC 2.3.1.51). Genes: LZ24_02256 (A0A562RQS1)
  a 1-acyl-sn-glycero-3-phosphate + an acyl-CoA = a 1,2-diacyl-sn-glycero-3-phosphate + CoA [RHEA:19709]

Pathway: CDP-diacylglycerol biosynthesis (phospholipid metabolism) in Desulfobotulus alkaliphilus.
